Carotenoid biosynthesis - Rhodococcus erythropolis CCM2595
KEGG pathway rey00906
Organism: Rhodococcus erythropolis CCM2595 (Prokaryotes > Bacteria > Actinomycetota > Rhodococcus)
Derived from the reference map by orthology, which does not show that the pathway is active here.
Class: Metabolism > Metabolism of terpenoids and polyketides

[Lycopene biosynthesis, geranylgeranyl-PP => lycopene (module M00097, complete in this genome)]
1) Geranylgeranyl diphosphate => Prephytoene diphosphate. 2 Geranylgeranyl diphosphate <=> Diphosphate + Prephytoene diphosphate (R02065, EC 2.5.1.32). Catalysed by 15-cis-phytoene synthase: O5Y_16365.
2) Prephytoene diphosphate => 15-cis-Phytoene. Prephytoene diphosphate <=> Diphosphate + 15-cis-Phytoene (R04218, EC 2.5.1.32). Catalysed by 15-cis-phytoene synthase: O5Y_16365.
3) 15-cis-Phytoene => 15,9'-dicis-Phytofluene. Reaction R09653. No gene is listed for this step.
4) 15,9'-dicis-Phytofluene => 9,15,9'-tricis-zeta-Carotene. Reaction R09654. No gene is listed for this step.
5) 9,15,9'-tricis-zeta-Carotene => 9,9'-dicis-zeta-Carotene. Reaction R09655. No gene is listed for this step.
6) 9,9'-dicis-zeta-Carotene => 7,9,9'-tricis-Neurosporene. Reaction R09656. No gene is listed for this step.
7) 7,9,9'-tricis-Neurosporene => 7,9,7',9'-tetracis-Lycopene. Reaction R09658. No gene is listed for this step.
8) 7,9,7',9'-tetracis-Lycopene => Lycopene. Reaction R07512. No gene is listed for this step.
9) From the product of step 2: 15-cis-Phytoene => all-trans-Phytofluene. 15-cis-Phytoene + Acceptor <=> all-trans-Phytofluene + Reduced acceptor (R09692, EC 1.3.99.28, 1.3.99.29, 1.3.99.31). Catalysed by phytoene desaturase: O5Y_16355.
10) all-trans-Phytofluene => all-trans-zeta-Carotene. all-trans-Phytofluene + Acceptor <=> all-trans-zeta-Carotene + Reduced acceptor (R04787, EC 1.3.99.28, 1.3.99.29, 1.3.99.31). Catalysed by phytoene desaturase: O5Y_16355.
11) all-trans-zeta-Carotene => all-trans-Neurosporene. all-trans-zeta-Carotene + Reduced acceptor + Oxygen <=> all-trans-Neurosporene + 2 H2O + Acceptor (R04798, EC 1.3.99.26, 1.3.99.28, 1.3.99.31). Catalysed by phytoene desaturase: O5Y_16355.
12) all-trans-Neurosporene => Lycopene. all-trans-Neurosporene + Reduced acceptor + Oxygen <=> Lycopene + Acceptor + 2 H2O (R04800, EC 1.3.99.26, 1.3.99.31). Catalysed by phytoene desaturase: O5Y_16355.

[Zeaxanthin biosynthesis, lycopene => beta-carotene => zeaxanthin (module M01045, partly present)]
1) Lycopene <=> gamma-Carotene (R05341, EC 5.5.1.19). Catalysed by lycopene beta-cyclase: O5Y_14040.
2) gamma-Carotene <=> beta-Carotene (R03824, EC 5.5.1.19). Catalysed by lycopene beta-cyclase: O5Y_14040.
3) beta-Carotene => beta-Cryptoxanthin. Reaction R07558. No gene is listed for this step.
4) beta-Cryptoxanthin => Zeaxanthin. Reaction R07559. No gene is listed for this step.

[Further reactions]
- delta-Carotene <=> alpha-Carotene (R06962, EC 5.5.1.19). Catalysed by lycopene beta-cyclase: O5Y_14040.
- Prephytoene diphosphate => 15-cis-Phytoene. Prephytoene diphosphate <=> all-trans-Phytoene + Diphosphate (R07270, EC 2.5.1.32). Catalysed by 15-cis-phytoene synthase: O5Y_16365.
- all-trans-Neurosporene <=> beta-Zeacarotene (R04801, EC 5.5.1.19). Catalysed by lycopene beta-cyclase: O5Y_14040.
- beta-Zeacarotene <=> 7,8-Dihydro-beta-carotene (R07856, EC 5.5.1.19). Catalysed by lycopene beta-cyclase: O5Y_14040.

[Compounds on the reference map, across all species]
Geranylgeranyl diphosphate; trans,trans-Farnesyl diphosphate; beta-Carotene; Prephytoene diphosphate; Presqualene diphosphate; all-trans-Phytoene; all-trans-Phytofluene; 15-cis-Phytoene; all-trans-zeta-Carotene; all-trans-Neurosporene; Lycopene; alpha-Carotene; beta-Zeacarotene; gamma-Carotene; Abscisate; Zeaxanthin; Antheraxanthin; Astaxanthin; Canthaxanthin; Capsanthin; Capsorubin; delta-Carotene; Zeinoxanthin; beta-Cryptoxanthin; Echinenone; Lutein; Neoxanthin; Neurosporaxanthin; Torulene; Violaxanthin; Strigol; Phaseic acid; 9'-cis-Neoxanthin; 9-cis-Violaxanthin; Xanthoxin; Xanthoxic acid; Abscisic aldehyde; Abscisic alcohol; 8'-Hydroxyabscisate; 9,9'-dicis-zeta-Carotene; 7,9,7',9'-tetracis-Lycopene; 1'-Hydroxy-gamma-carotene; 1'-Hydroxytorulene; 1'-Hydroxy-gamma-carotene glucoside; 1'-Hydroxy-gamma-carotene glucoside ester; 3,4-Dehydrolycopene; 3,4-Dehydrorhodopin; Anhydrorhodovibrin; Rhodovibrin; Hydroxyspirilloxanthin; Spirilloxanthin; 2-Ketospirilloxanthin; 2,2'-Diketospirilloxanthin; 3,4-Dihydroanhydrorhodovibrin; 3',4'-Dihydrorhodovibrin; 3,4,3',4'-Tetrahydrospirilloxanthin; Chloroxanthin; 3,4-Dihydrospheroidene; Demethylspheroidene; Spheroidene; Hydroxyspheroidene; Spheroidenone; Hydroxyspheroidenone; Chlorobactene; Hydroxychlorobactene; Hydroxychlorobactene glucoside; Hydroxychlorobactene glucoside ester; (2'S)-Deoxymyxol 2'-(2,4-di-O-methyl-alpha-L-fucoside); (3R,2'S)-Myxol 2'-(2,4-di-O-methyl-alpha-L-fucoside); (2'S)-Deoxymyxol 2'-alpha-L-fucoside; (3R,2'S)-Myxol 2'-alpha-L-fucoside; (3S,2'S)-4-Ketomyxol 2'-alpha-L-fucoside; Isorenieratene; 3'-Hydroxyechinenone; 3-Hydroxyechinenone; Phoenicoxanthin; Adonixanthin; Zeaxanthin diglucoside; Abscisic acid glucose ester; Dihydrophaseic acid; alpha-Cryptoxanthin; Thermocryptoxanthin; Thermozeaxanthin; Thermobiszeaxanthin; 4,4'-Diapophytoene; 4,4'-Diaponeurosporene; 4,4'-Diaponeurosporenic acid; Glucosyl-4,4'-diaponeurosporenoate; Staphyloxanthin; Rhodopinal; Rhodopinal glucoside; (2S,2'S)-Oscillol; (2S,2'S)-Oscillol 2,2'-di(alpha-L-fucoside); epsilon-Carotene; R.g.-Keto I; R.g.-Keto III; Thiothece-474; Okenone; Caloxanthin; Nostoxanthin; 7,8-Dihydro-beta-carotene; beta-Isorenieratene; Astaxanthin diester; Strigolactone ABC-rings; 5-Deoxystrigol; 7,9,9'-tricis-Neurosporene; 9,15,9'-tricis-zeta-Carotene; 15,9'-dicis-Phytofluene; 1-Hydroxy-1,2-dihydrolycopene; 4,4'-Diapolycopene; 4,4'-Diapolycopenedial; 4'-Apo-beta,psi-caroten-4'-al; 9-cis-beta-Carotene; 9-cis-10'-Apo-beta-carotenal; Carlactone; 4,4'-Diapolycopene-4,4'-dioate; Dihydroisopentenyldehydrorhodopin; Isopentenyldehydrorhodopin; Dihydrobisanhydrobacterioruberin; 1'-Hydroxy-1',2'-dihydro-beta,psi-caroten-4'-one; Bisanhydrobacterioruberin; Monoanhydrobacterioruberin; Bacterioruberin

[Modules complete in this genome]
- Lycopene biosynthesis, geranylgeranyl-PP => lycopene (M00097)

[Related pathways]
- Terpenoid backbone biosynthesis
